EMBL GEMs Campylobacter pinnipediorum subsp pinnipediorum RM17260: Cofactor and Prosthetic Group Biosynthesis
Organism: Campylobacter pinnipediorum subsp pinnipediorum RM17260
91 reactions and 78 genes.
The model file names no subsystems; reactions are grouped by the subsystem or pathway that their identifiers have in BiGG, VMH, KEGG or MetaCyc, so a group may be only a fragment of its pathway.

1. 4-amino-4-deoxychorismate synthase (ADCS), EC 2.6.1.85
   Chorismate + L-Glutamine -> 4-amino-4-deoxychorismate + L-Glutamate  (cytosol)

2. 4-aminobenzoate synthase (ADCL), EC 4.1.3.38
   4-amino-4-deoxychorismate -> 4-Aminobenzoate + H+ + Pyruvate  (cytosol)
   Genes: WP_086936810.1

3. 1-deoxy-D-xylulose 5-phosphate synthase (DXPS), EC 2.2.1.7
   Glyceraldehyde 3-phosphate + H+ + Pyruvate -> CO2 + 1-deoxy-D-xylulose 5-phosphate  (cytosol)
   Genes: WP_078440843.1

4. 1-deoxy-D-xylulose reductoisomerase (DXPRIi), EC 1.1.1.267
   1-deoxy-D-xylulose 5-phosphate + H+ + NADPH -> 2-C-methyl-D-erythritol 4-phosphate + NADP+  (cytosol)
   Genes: WP_078440409.1

5. 2-C-methyl-D-erythritol 4-phosphate cytidylyltransferase (MEPCT), EC 2.7.7.60
   2-C-methyl-D-erythritol 4-phosphate + CTP + H+ -> 4-(cytidine 5'-diphospho)-2-C-methyl-D-erythritol + Diphosphate  (cytosol)
   Genes: WP_069637440.1

6. 4-(cytidine 5'-diphospho)-2-C-methyl-D-erythritol kinase (CDPMEK), EC 2.7.1.148
   4-(cytidine 5'-diphospho)-2-C-methyl-D-erythritol + ATP -> 2-phospho-4-(cytidine 5'-diphospho)-2-C-methyl-D-erythritol + ADP + H+  (cytosol)
   Genes: WP_078397982.1

7. 2-C-methyl-D-erythritol 2,4-cyclodiphosphate synthase (MECDPS), EC 4.6.1.12
   2-phospho-4-(cytidine 5'-diphospho)-2-C-methyl-D-erythritol -> 2-C-methyl-D-erythritol 2,4-cyclodiphosphate + CMP  (cytosol)
   Genes: WP_069637440.1

8. Thiazole phosphate synthesis (THZPSN)
   ATP + L-Cysteine + 1-deoxy-D-xylulose 5-phosphate + L-Tyrosine -> 4-Methyl-5-(2-phosphoethyl)-thiazole + L-Alanine + AMP + CO2 + H+ + H2O + Diphosphate + 4-Hydroxy-benzyl alcohol  (cytosol)
   Genes: WP_078387481.1 or WP_086936808.1

9. Thiamine-phosphate diphosphorylase (TMPPP), EC 2.5.1.3
   2-Methyl-4-amino-5-hydroxymethylpyrimidine diphosphate + 4-Methyl-5-(2-phosphoethyl)-thiazole + H+ -> Diphosphate + Thiamin monophosphate  (cytosol)
   Genes: WP_069632476.1 or WP_078440581.1 or WP_078440732.1

10. Thiamine-phosphate kinase (TMPK), EC 2.7.4.16
   ATP + Thiamin monophosphate -> ADP + Thiamine diphosphate  (cytosol)
   Genes: WP_069636924.1

11. Thiazole phosphate synthesis (THZPSN3)
   ATP + Dehydroglycine + 1-deoxy-D-xylulose 5-phosphate + H+ + IscS with bound sulfur + NADPH -> 4-Methyl-5-(2-phosphoethyl)-thiazole + AMP + CO2 + 2 H2O + IscS sulfur acceptor protein + NADP+ + Diphosphate  (cytosol)

12. ISC Cysteine desulfuration (ICYSDS)
   L-Cysteine + IscS sulfur acceptor protein -> L-Alanine + IscS with bound sulfur  (cytosol)
   Genes: WP_078440422.1

13. ISC [2Fe-2S] regeneration (I2FE2SR)
   [2Fe-1S] desulfurated iron-sulfur cluster + IscS with bound sulfur + IscU scaffold protein -> 4 H+ + IscS sulfur acceptor protein + IscU with bound [2Fe-2S] cluster  (cytosol)
   Genes: WP_078387357.1 and WP_078440422.1

14. ISC [2Fe-2S] Synthesis II (I2FE2SS2)
   FADH2 + 2 Fe2+ + 2 IscS with bound sulfur + IscU with bound [2Fe-2S] cluster -> FAD + 6 H+ + 2 IscS sulfur acceptor protein + IscU with two bound [2Fe-2S] clusters  (cytosol)
   Genes: WP_078387357.1 and WP_078440422.1

15. ISC [4Fe-4S] Reduction (I4FE4SR)
   FADH2 + 2 H+ + IscU with two bound [2Fe-2S] clusters -> FAD + IscU with bound [4Fe-4S] cluster  (cytosol)
   Genes: WP_078387357.1 and WP_078440422.1

16. ISC [4Fe-4S] Transfer (I4FE4ST)
   4 H+ + IscU with bound [4Fe-4S] cluster -> [4Fe-4S] iron-sulfur cluster + IscU scaffold protein  (cytosol)
   Genes: WP_078387357.1 and WP_078440422.1

17. Lipoate synthase (LIPOS)
   [4Fe-4S] iron-sulfur cluster + 2 S-Adenosyl-L-methionine + H+ + NAD+ + Octanoate (protein bound) -> [2Fe-2S] iron-sulfur cluster + 2 5'-Deoxyadenosine + 2 Fe2+ + Lipoate (protein bound) + 2 L-Methionine + NADH  (cytosol)

18. Biotin synthase (BTS5)
   [2Fe-2S] iron-sulfur cluster + S-Adenosyl-L-methionine + Dethiobiotin -> [2Fe-1S] desulfurated iron-sulfur cluster + Biotin + 5'-Deoxyadenosine + H+ + L-Methionine  (cytosol)

19. Biotin synthase (BTS3r), EC 2.8.1.6
   Dethiobiotin + 2 Sulfur <-> Biotin + Hydrogen sulfide  (cytosol)
   Genes: WP_078423047.1

20. 5'-deoxyadenosine nuclosidase (5DOAN)
   5'-Deoxyadenosine + H2O -> 5'-deoxyribose + Adenine  (cytosol)

21. Ferrochelatase (FCLT), EC 4.99.1.1
   Fe2+ + Protoporphyrin -> 2 H+ + Protoheme  (cytosol)
   Genes: WP_078440460.1

22. ISC [2Fe-2S] Transfer (I2FE2ST)
   4 H+ + IscU with bound [2Fe-2S] cluster -> [2Fe-2S] iron-sulfur cluster + IscU scaffold protein  (cytosol)
   Genes: WP_078387357.1 and WP_078440422.1

23. MoaD sulfuration (nadh, assumed) (MOADSUx)
   IscS with bound sulfur + MoaD Protein with bound AMP + NADH -> AMP + IscS sulfur acceptor protein + MoaD Protein with thiocarboxylate + NAD+  (cytosol)

24. Molybdopterin synthase (MPTS)
   Cyclic pyranopterin monophosphate + Cu2+ + 2 MoaD Protein with thiocarboxylate -> 5 H+ + 2 MoaD Protein with carboxylate + Molybdopterin  (cytosol)

25. Molybdopterin synthase sulfurylase (MPTSS)
   ATP + H+ + MoaD Protein with carboxylate -> MoaD Protein with bound AMP + Diphosphate  (cytosol)
   Genes: WP_069632999.1 or WP_069636675.1

26. Molybdopterin adenylyltransferase (MPTAT), EC 2.7.7.75
   ATP + H+ + Molybdopterin -> Adenylated molybdopterin + Diphosphate  (cytosol)
   Genes: WP_069632430.1

27. Bis-molybdenum cofactor synthase (BMOCOS)
   Molybdenum cofactor + Adenylated molybdopterin -> AMP + Bis-molybdenum cofactor + Cu2+  (cytosol)
   Genes: WP_069632445.1 or WP_078440686.1

28. Bis-molybdopterin guanine dinucleotide synthase (single GDP) (BMOGDS1)
   Bis-molybdenum cofactor + GTP + H+ -> Bis-molybdopterin mono-guanine dinucleotide + Diphosphate  (cytosol)
   Genes: WP_078387925.1 or WP_078440445.1

29. Bis-molybdopterin guanine dinucleotide synthase (BMOGDS2)
   Bis-molybdopterin mono-guanine dinucleotide + GTP + H+ -> Bis-molybdopterin guanine dinucleotide + Diphosphate  (cytosol)
   Genes: WP_078387925.1 or WP_078440445.1

30. Molybdenum cofactor synthase (MOCOS)
   2 H+ + Molybdate + Adenylated molybdopterin -> AMP + Cu2+ + H2O + Molybdenum cofactor  (cytosol)
   Genes: WP_069632445.1 or WP_078440686.1

31. Dihydrofolate synthase (DHFS), EC 6.3.2.17
   ATP + Dihydropteroate + L-Glutamate -> ADP + 7,8-Dihydrofolate + H+ + Phosphate  (cytosol)
   Genes: WP_078440908.1

32. Dihydrofolate reductase (DHFR), EC 1.5.1.3
   7,8-Dihydrofolate + H+ + NADPH <-> NADP+ + 5,6,7,8-Tetrahydrofolate  (cytosol)

33. Glutamyl-tRNA synthetase (GLUTRS), EC 6.1.1.24
   ATP + L-Glutamate + TRNA (Glu) -> AMP + L-Glutamyl-tRNA(Glu) + Diphosphate  (cytosol)
   Genes: WP_078387464.1 and WP_078440791.1

34. Glutamyl-tRNA reductase (GLUTRR), EC 1.2.1.70
   L-Glutamyl-tRNA(Glu) + H+ + NADPH -> L-Glutamate 1-semialdehyde + NADP+ + TRNA (Glu)  (cytosol)
   Genes: WP_078440481.1

35. Glutamate-1-semialdehyde aminotransferase (G1SAT), EC 5.4.3.8
   L-Glutamate 1-semialdehyde <-> 5-Amino-4-oxopentanoate  (cytosol)
   Genes: WP_078440804.1

36. Porphobilinogen synthase (PPBNGS), EC 4.2.1.24
   2 5-Amino-4-oxopentanoate -> H+ + 2 H2O + Porphobilinogen  (cytosol)
   Genes: WP_078440823.1

37. Hydroxymethylbilane synthase (HMBS), EC 4.3.1.8
   H2O + 4 Porphobilinogen -> Hydroxymethylbilane + 4 Ammonium  (cytosol)
   Genes: WP_078398077.1

38. Uroporphyrinogen-III synthase (UPP3S), EC 4.2.1.75
   Hydroxymethylbilane -> H2O + Uroporphyrinogen III  (cytosol)
   Genes: WP_078440788.1

39. Uroporphyrinogen decarboxylase (uroporphyrinogen III) (UPPDC1), EC 4.1.1.37
   4 H+ + Uroporphyrinogen III -> 4 CO2 + Coproporphyrinogen III  (cytosol)
   Genes: WP_069632331.1

40. Coproporphyrinogen oxidase (O2 required) (CPPPGO), EC 1.3.3.3
   Coproporphyrinogen III + 2 H+ + O2 -> 2 CO2 + 2 H2O + Protoporphyrinogen IX  (cytosol)
   Genes: WP_069632901.1 or WP_078387415.1 or (WP_078388000.1 and WP_078440752.1)

41. Protoporphyrinogen oxidase (aerobic) (PPPGO), EC 1.3.3.4
   1.5 O2 + Protoporphyrinogen IX -> 3 H2O + Protoporphyrin  (cytosol)
   Genes: WP_069633368.1 or WP_078440608.1

42. 5-amino-6-(5-phosphoribosylamino)uracil reductase (APRAUR), EC 1.1.1.193
   5-Amino-6-(5'-phosphoribosylamino)uracil + H+ + NADPH -> 5-Amino-6-(5'-phosphoribitylamino)uracil + NADP+  (cytosol)
   Genes: WP_078440934.1

43. Pyrimidine phosphatase (PMDPHT), EC 3.1.3.-
   5-Amino-6-(5'-phosphoribitylamino)uracil + H2O -> 4-(1-D-Ribitylamino)-5-aminouracil + Phosphate  (cytosol)

44. Riboflavin synthase (RBFSa), EC 2.5.1.78
   4-(1-D-Ribitylamino)-5-aminouracil + 3,4-dihydroxy-2-butanone 4-phosphate -> 6,7-Dimethyl-8-(1-D-ribityl)lumazine + 2 H2O + Phosphate  (cytosol)
   Genes: WP_069632059.1 and WP_069633082.1

45. Riboflavin synthase (RBFSb), EC 2.5.1.9
   2 6,7-Dimethyl-8-(1-D-ribityl)lumazine -> 4-(1-D-Ribitylamino)-5-aminouracil + Riboflavin  (cytosol)
   Genes: WP_069632059.1 and WP_069633082.1

46. Flavin reductase (NAD) (FLVRx), EC 1.5.1.41
   H+ + NADH + Riboflavin -> NAD+ + Reduced riboflavin  (cytosol)
   Genes: WP_078440516.1

47. Riboflavin kinase (RBFK), EC 2.7.1.26
   ATP + Riboflavin -> ADP + FMN + H+  (cytosol)
   Genes: WP_069632584.1

48. FMN adenylyltransferase (FMNAT), EC 2.7.7.2
   ATP + FMN + H+ -> FAD + Diphosphate  (cytosol)
   Genes: WP_069632584.1

49. FMN reductase (FMNRx), EC 1.5.1.42
   FMN + H+ + NADH -> Reduced FMN + NAD+  (cytosol)

50. Aspartate 1-decarboxylase (ASP1DC), EC 4.1.1.15
   L-Aspartate + H+ -> Beta-Alanine + CO2  (cytosol)
   Genes: WP_069632060.1

51. Pantothenate synthase (PANTS), EC 6.3.2.1
   Beta-Alanine + ATP + (R)-Pantoate -> AMP + H+ + (R)-Pantothenate + Diphosphate  (cytosol)
   Genes: WP_078387857.1

52. Pantothenate kinase (PNTK), EC 2.7.1.33
   ATP + (R)-Pantothenate -> D-4'-Phosphopantothenate + ADP + H+  (cytosol)
   Genes: WP_069632733.1

53. Phosphopantothenate-cysteine ligase (PPNCL2), EC 6.3.2.5
   D-4'-Phosphopantothenate + CTP + L-Cysteine -> N-((R)-4-Phosphopantothenoyl)-L-cysteine + CMP + H+ + Diphosphate  (cytosol)
   Genes: WP_078388209.1

54. Phosphopantothenoylcysteine decarboxylase (PPCDC), EC 4.1.1.36
   N-((R)-4-Phosphopantothenoyl)-L-cysteine + H+ -> CO2 + Pantetheine 4'-phosphate  (cytosol)
   Genes: WP_078388209.1

55. Pantetheine-phosphate adenylyltransferase (PTPATi), EC 2.7.7.3
   ATP + H+ + Pantetheine 4'-phosphate -> Dephospho-CoA + Diphosphate  (cytosol)
   Genes: WP_069632494.1

56. Dephospho-CoA kinase (DPCOAK), EC 2.7.1.24
   ATP + Dephospho-CoA -> ADP + CoA + H+  (cytosol)
   Genes: WP_078440478.1

57. Biotin synthase (ala-L producing) (BTS2)
   L-Cysteine + Dethiobiotin -> L-Alanine + Biotin + 2 H+  (cytosol)
   Genes: WP_078388190.1

58. Cyclic pyranopterin monophosphate synthase (CPMPS), EC 4.1.99.18
   GTP + H2O -> Cyclic pyranopterin monophosphate + Diphosphate  (cytosol)
   Genes: WP_069632689.1 and WP_069633256.1

59. 3,4-Dihydroxy-2-butanone-4-phosphate synthase (DB4PS), EC 4.1.99.12
   D-Ribulose 5-phosphate -> 3,4-dihydroxy-2-butanone 4-phosphate + Formate + H+  (cytosol)
   Genes: WP_078440824.1 or WP_078440880.1

60. 1-hydroxy-2-methyl-2-(E)-butenyl 4-diphosphate reductase (dmpp) (DMPPS), EC 1.17.1.2
   H+ + 1-hydroxy-2-methyl-2-(E)-butenyl 4-diphosphate + NADH -> Dimethylallyl diphosphate + H2O + NAD+  (cytosol)
   Genes: WP_069632482.1 or WP_078387587.1

61. Dimethylallyltranstransferase (DMATT), EC 2.5.1.1
   Dimethylallyl diphosphate + Isopentenyl diphosphate -> Geranyl diphosphate + Diphosphate  (cytosol)
   Genes: WP_069636787.1

62. Geranyltranstransferase (GRTT), EC 2.5.1.10
   Geranyl diphosphate + Isopentenyl diphosphate -> Farnesyl diphosphate + Diphosphate  (cytosol)
   Genes: WP_069636787.1

63. Octaprenyl pyrophosphate synthase (OCTDPS), EC 2.5.1.90
   Farnesyl diphosphate + 5 Isopentenyl diphosphate -> All-trans-Octaprenyl diphosphate + 5 Diphosphate  (cytosol)
   Genes: WP_069633038.1

64. 1,4-dihydroxy-2-naphthoate octaprenyltransferase (DHNAOT)
   1,4-Dihydroxy-2-naphthoate + All-trans-Octaprenyl diphosphate -> 2-Demethylmenaquinone 8 + CO2 + H+ + Diphosphate  (cytosol)

65. 1,4-dihydroxy-2-naphthoate octaprenyltransferase (DHNAOT4), EC 2.5.1.74
   1,4-Dihydroxy-2-naphthoate + H+ + All-trans-Octaprenyl diphosphate -> 2-Demethylmenaquinol 8 + CO2 + Diphosphate  (cytosol)

66. Hydroxybenzoate octaprenyltransferase (HBZOPT), EC 2.5.1.39
   4-Hydroxybenzoate + All-trans-Octaprenyl diphosphate -> 3-Octaprenyl-4-hydroxybenzoate + Diphosphate  (cytosol)
   Genes: WP_078440637.1

67. Octaprenyl-hydroxybenzoate decarboxylase (OPHBDC), EC 4.1.1.98
   3-Octaprenyl-4-hydroxybenzoate + H+ -> 2-Octaprenylphenol + CO2  (cytosol)
   Genes: WP_069636638.1 or WP_069637135.1

68. 2-Octaprenylphenol hydroxylase (OPHHX)
   2-Octaprenylphenol + 0.5 O2 -> 2-Octaprenyl-6-hydroxyphenol  (cytosol)

69. Undecaprenyl diphosphate synthase (UDCPDPS), EC 2.5.1, 2.5.1.31, 2.5.1.
   Farnesyl diphosphate + 8 Isopentenyl diphosphate -> 8 Diphosphate + Undecaprenyl diphosphate  (cytosol)
   Genes: WP_078406084.1

70. GDP diphosphokinase (GDPDPK), EC 2.7.6.5
   ATP + GDP -> AMP + H+ + Guanosine 3',5'-bis(diphosphate)  (cytosol)
   Genes: WP_069637639.1

71. Guanosine-3',5'-bis(diphosphate) 3'-diphosphatase (PPGPPDP), EC 3.1.7.2
   H2O + Guanosine 3',5'-bis(diphosphate) -> GDP + Diphosphate  (cytosol)
   Genes: WP_069637639.1

72. Glutathione oxidoreductase (GTHOr), EC 1.8.1.7
   Oxidized glutathione + H+ + NADPH <-> 2 Reduced glutathione + NADP+  (cytosol)

73. GTP cyclohydrolase I (GTPCI), EC 3.5.4.16
   GTP + H2O -> 2-Amino-4-hydroxy-6-(erythro-1,2,3-trihydroxypropyl)dihydropteridine triphosphate + Formate + H+  (cytosol)
   Genes: WP_069633100.1 or WP_078440370.1

74. Dihydroneopterin triphosphate pyrophosphatase (DNTPPA), EC 3.6.1.67
   2-Amino-4-hydroxy-6-(erythro-1,2,3-trihydroxypropyl)dihydropteridine triphosphate + H2O -> Dihydroneopterin monophosphate + H+ + Diphosphate  (cytosol)
   Genes: WP_069632577.1 or WP_078440597.1

75. Dihydroneopterin monophosphate dephosphorylase (DNMPPA), EC 3.6.1.-
   Dihydroneopterin monophosphate + H2O -> Dihydroneopterin + Phosphate  (cytosol)
   Genes: WP_069632577.1 or WP_069633382.1 or WP_078440597.1

76. GTP diphosphokinase (GTPDPK), EC 2.7.6.5
   ATP + GTP -> AMP + Guanosine 3'-diphosphate 5'-triphosphate + H+  (cytosol)
   Genes: WP_069637639.1

77. Guanosine 3'-diphosphate 5'-triphosphate 3'-diphosphatase (GDPTPDP), EC 3.1.7.2
   Guanosine 3'-diphosphate 5'-triphosphate + H2O -> GTP + Diphosphate  (cytosol)
   Genes: WP_069637639.1

78. Guanosine-5'-triphosphate,3'-diphosphate diphosphatase (GTPDPDP), EC 3.6.1.40
   Guanosine 3'-diphosphate 5'-triphosphate + H2O -> H+ + Phosphate + Guanosine 3',5'-bis(diphosphate)  (cytosol)
   Genes: WP_078440765.1

79. Hydroxyethylthiazole kinase (HETZK), EC 2.7.1.50
   4-Methyl-5-(2-hydroxyethyl)-thiazole + ATP -> 4-Methyl-5-(2-phosphoethyl)-thiazole + ADP + H+  (cytosol)
   Genes: WP_078440400.1

80. 1-hydroxy-2-methyl-2-(E)-butenyl 4-diphosphate reductase (ipdp) (IPDPS), EC 1.17.1.2
   H+ + 1-hydroxy-2-methyl-2-(E)-butenyl 4-diphosphate + NADH -> H2O + Isopentenyl diphosphate + NAD+  (cytosol)
   Genes: WP_069632482.1 or WP_078387587.1

81. Lipoyl(octanoyl) transferase (LIPOCT)
   H+ + Octanoyl-ACP (n-C8:0ACP) -> Acyl carrier protein + Octanoate (protein bound)  (cytosol)

82. 3-methyl-2-oxobutanoate hydroxymethyltransferase (MOHMT), EC 2.1.2.11
   3-Methyl-2-oxobutanoate + H2O + 5,10-Methylenetetrahydrofolate -> 2-Dehydropantoate + 5,6,7,8-Tetrahydrofolate  (cytosol)
   Genes: WP_069637099.1

83. 2-dehydropantoate 2-reductase (DPR), EC 1.1.1.169
   2-Dehydropantoate + H+ + NADPH -> NADP+ + (R)-Pantoate  (cytosol)
   Genes: WP_069638256.1

84. NAD diphosphatase (NADDP), EC 3.6.1.9
   H2O + NAD+ -> AMP + 2 H+ + NMN  (cytosol)
   Genes: WP_069636242.1

85. Nicotinamide-nucleotide adenylyltransferase (NMNAT), EC 2.7.7.18
   ATP + H+ + NMN -> NAD+ + Diphosphate  (cytosol)
   Genes: WP_069636702.1

86. NAD kinase (NADK), EC 2.7.1.23
   ATP + NAD+ -> ADP + H+ + NADP+  (cytosol)
   Genes: WP_069638118.1

87. NAD synthase (nh3) (NADS1), EC 6.3.1.5
   ATP + Deamino-NAD+ + Ammonium -> AMP + H+ + NAD+ + Diphosphate  (cytosol)
   Genes: WP_069632834.1

88. Nicotinamidase (NNAM), EC 3.5.1.19
   H2O + Nicotinamide -> Nicotinate + Ammonium  (cytosol)
   Genes: WP_069637827.1

89. Phosphomethylpyrimidine kinase (PMPK), EC 2.7.4.7
   4-Amino-2-methyl-5-phosphomethylpyrimidine + ATP -> 2-Methyl-4-amino-5-hydroxymethylpyrimidine diphosphate + ADP  (cytosol)
   Genes: WP_078440512.1 or WP_078440581.1

90. Ribosylnicotinamide kinase (RNMK), EC 2.7.1.22
   ATP + N Ribosylnicotinamide C11H15N2O5 -> ADP + H+ + NMN  (cytosol)
   Genes: WP_078440495.1

91. Tyrosine lyase (TYRL), EC 4.1.99.19
   S-Adenosyl-L-methionine + NADPH + L-Tyrosine -> P-Cresol + 5'-Deoxyadenosine + Dehydroglycine + H+ + L-Methionine + NADP+  (cytosol)
   Genes: WP_086936808.1

Genes: WP_086936810.1, WP_078440934.1, WP_069632060.1, WP_069632445.1, WP_078440686.1, WP_078387925.1, WP_078440445.1, WP_078388190.1, WP_078423047.1, WP_078397982.1, WP_069632689.1, WP_069633256.1, WP_069632901.1, WP_078387415.1, WP_078388000.1, WP_078440752.1, WP_078440824.1, WP_078440880.1, WP_078440908.1, WP_069636787.1, WP_069632482.1, WP_078387587.1, WP_069632577.1, WP_069633382.1, WP_078440597.1, WP_078440478.1, WP_069638256.1, WP_078440409.1, WP_078440843.1, WP_078440460.1, WP_078440516.1, WP_069632584.1, WP_078440804.1, WP_069637639.1, WP_078440481.1, WP_078387464.1, WP_078440791.1, WP_069633100.1, WP_078440370.1, WP_078440765.1, WP_078440637.1, WP_078440400.1, WP_078398077.1, WP_078387357.1, WP_078440422.1, WP_069637440.1, WP_069637099.1, WP_069632430.1, WP_069632999.1, WP_069636675.1, WP_069636242.1, WP_069638118.1, WP_069632834.1, WP_069636702.1, WP_069637827.1, WP_069633038.1, WP_069636638.1, WP_069637135.1, WP_078387857.1, WP_078440512.1, WP_078440581.1, WP_069632733.1, WP_078440823.1, WP_078388209.1, WP_069633368.1, WP_078440608.1, WP_069632494.1, WP_069632059.1, WP_069633082.1, WP_078440495.1, WP_078387481.1, WP_086936808.1, WP_069636924.1, WP_069632476.1, WP_078440732.1, WP_078406084.1, WP_078440788.1, WP_069632331.1